# Protein translocation > endoplasmic reticulum > co-translational insertion system

Organism: Acer truncatum
Source: MapMan bin assignment (PLAZA 5.0)

Protein translocation > endoplasmic reticulum > co-translational insertion system > SRP (signal recognition particle) complex (10):
Atru.chr1.2894, Atru.chr1.2899, Atru.chr11.2223, Atru.chr12.1238, Atru.chr2.3918, Atru.chr4.1389, Atru.chr4.92, Atru.chr5.1594, Atru.chr6.1908, Atru.chr7.944

Protein translocation > endoplasmic reticulum > co-translational insertion system > SRP (signal recognition particle) receptor complex (2):
Atru.chr11.2070, Atru.chr7.18

Protein translocation > endoplasmic reticulum > co-translational insertion system > Sec61 subcomplex (6):
- Atru.chr10.1562
- Atru.chr3.3670
- Atru.chr4.641
- Atru.chr5.220
- Atru.chr6.1799
- Atru.chr6.2580

Protein translocation > endoplasmic reticulum > co-translational insertion system > accessory component Sec62 (1):
- Atru.chr3.2709

Protein translocation > endoplasmic reticulum > co-translational insertion system > accessory component Sec63 (1):
Atru.chr8.1225

Protein translocation > endoplasmic reticulum > co-translational insertion system > accessory component TPR7 (2):
Atru.chr3.3052, Atru.chr3.3061

Identifier: 23.3.1
Parent bin: Protein translocation > endoplasmic reticulum
Child terms with annotated genes: Protein translocation > endoplasmic reticulum > co-translational insertion system > SRP (signal recognition particle) complex (10); Protein translocation > endoplasmic reticulum > co-translational insertion system > SRP (signal recognition particle) receptor complex (2); Protein translocation > endoplasmic reticulum > co-translational insertion system > Sec61 subcomplex (6); Protein translocation > endoplasmic reticulum > co-translational insertion system > accessory component Sec62 (1); Protein translocation > endoplasmic reticulum > co-translational insertion system > accessory component Sec63 (1); Protein translocation > endoplasmic reticulum > co-translational insertion system > accessory component TPR7 (2)
